Organism: Marchantia polymorpha
Source: MapMan bin assignment (MapMan store resource 538)

Genes assigned to this bin (1):
- mapoly0060s0013

MapMan bin: Lipid metabolism > fatty acid metabolism > acetyl-CoA carboxylation > polymeric acetyl-CoA carboxylase complex > BC-BCCP-BADC subcomplex > biotin carboxylase subunit (BC)
Identifier: 5.1.3.2.3.1
Parent bin: Lipid metabolism > fatty acid metabolism > acetyl-CoA carboxylation > polymeric acetyl-CoA carboxylase complex > BC-BCCP-BADC subcomplex
